Purine nucleoside salvage in Paenibacillus pectinilyticus

Class: Purine metabolism. Proteins placed by automatic annotation (unreviewed entries).

Member: purine-nucleoside phosphorylase (EC 2.4.2.1). Genes: A8709_32075 (A0A1C0ZWI5), A8709_32080 (A0A1C0ZWJ0)
  a purine 2'-deoxy-D-ribonucleoside + phosphate = a purine nucleobase + 2-deoxy-alpha-D-ribose 1-phosphate [RHEA:36431]
